A KEGG organism pathway
Organism: Providencia alcalifaciens (Prokaryotes > Bacteria > Enterobacteria > Providencia)
Projected from a reference pathway through KEGG orthologs, so not all of it need apply to this organism.

## Genes
  CO695_16495: flagellin FliC [K02406]
  CO695_00595: pilus assembly protein [K07345]
  CO695_01365: type 1 fimbrial protein [K07345]
  CO695_02270: fimbrial protein [K07345]
  CO695_03425: type 1 fimbrial protein [K07345]
  CO695_03440: type 1 fimbrial protein [K07345]
  CO695_03470: fimbrial protein [K07345]
  CO695_03495: fimbrial protein [K07345]
  CO695_04120: fimbrial protein [K07345]
  CO695_04195: pilus assembly protein [K07345]
  CO695_04215: type 1 fimbrial protein [K07345]
  CO695_07080: fimbrial protein [K07345]
  CO695_14995: adhesin [K07345]
  CO695_15010: type 1 fimbrial protein [K07345]
  CO695_15155: type 1 fimbrial protein [K07345]
  CO695_15170: type 1 fimbrial protein [K07345]
  CO695_03870: septum site-determining protein MinC [K13285]

The pathway described above: Shigellosis - Providencia alcalifaciens
KEGG pathway pala05131
Class: Human Diseases > Infectious disease: bacterial

Shigellosis, or bacillary dysentery, is an intestinal infection caused by Shigella, a genus of enterobacteria. Shigella are potential food-borne pathogens that are capable of colonizing the intestinal epithelium by exploiting epithelial-cell functions and circumventing the host innate immune response. During basolateral entry into the host-cell cytoplasm, Shigella deliver a subset of effectors into the host cells through the type III secretion system. The effectors induce membrane ruffling through the stimulation of the Rac1-WAVE-Arp2/3 pathway, enabling bacterial entry into the epithelial cells. During multiplication within the cells, Shigella secrete another subset of effectors. VirG induces actin polymerization at one pole of the bacteria, allowing the bacteria to spread intracellularly and to infect adjacent cells. OspF, OspG and IpaH(9.8) downregulate the production of proinflammatory cytokines such as IL-8, helping bacteria circumvent the innate immune response.
